# Lipid metabolism > lipid degradation > fatty acid degradation > auxiliary degradation activities > acyl-CoA thioesterase

Organism: Oropetium thomaeum
Source: MapMan bin assignment (PLAZA 5.0)

Genes assigned to this bin (4):
Ot_Chr2_g23411, Ot_Chr2_gn32339, Ot_Chr6_g12315, Ot_Chr6_gn36951

Identifier: 5.7.3.5.4
Parent bin: Lipid metabolism > lipid degradation > fatty acid degradation > auxiliary degradation activities
